L-lysine degradation via saccharopine pathway in Wuchereria bancrofti

Class: Amino-acid degradation. Proteins placed by automatic annotation (unreviewed entries).

Other members. Genes: WBA_LOCUS10191 (A0A3P7G8T4)
